Vesicle trafficking > post-Golgi trafficking > clathrin coated vesicle (CCV) machinery > CCV accessory factor activities > clathrin assembly protein (AP180)
Capsicum annuum, MapMan bin assignment (PLAZA 5.0)

Identifier: 22.3.1.8.1
Parent bin: Vesicle trafficking > post-Golgi trafficking > clathrin coated vesicle (CCV) machinery > CCV accessory factor activities

Genes assigned to this bin (2):
- CAN.G931.4
- CAN.G1558.2
